# Chloroalkane and chloroalkene degradation - Thermomonas carbonis
KEGG pathway tcn00625
Organism: Thermomonas carbonis (Prokaryotes > Bacteria > other Gammaproteobacteria > Thermomonas)
Genes are placed on KEGG's reference pathway by orthology. The organism may not use every step.
Class: Metabolism > Xenobiotics biodegradation and metabolism

[Reactions]
* trans-3-Chloro-2-propene-1-ol => trans-3-Chloroallyl aldehyde. trans-3-Chloro-2-propene-1-ol + NAD+ <=> trans-3-Chloroallyl aldehyde + NADH + H+ (R05233, EC 1.1.1.1). Catalysed by S-(hydroxymethyl)glutathione dehydrogenase / alcohol dehydrogenase: H9L16_03640.
* cis-3-Chloro-2-propene-1-ol => cis-3-Chloroallyl aldehyde. cis-3-Chloro-2-propene-1-ol + NAD+ <=> cis-3-Chloroallyl aldehyde + NADH + H+ (R05234, EC 1.1.1.1). Catalysed by S-(hydroxymethyl)glutathione dehydrogenase / alcohol dehydrogenase: H9L16_03640.
